# Multi-process regulation > phosphatidylinositol and inositol phosphate system

Organism: Musa acuminata
Source: MapMan bin assignment (PLAZA 5.0)

Multi-process regulation > phosphatidylinositol and inositol phosphate system > biosynthesis (60):
Ma00_g01000, Ma01_g06660, Ma01_g10210, Ma01_g14450, Ma01_g14940, Ma01_g15680, Ma01_g15820, Ma02_g08740, Ma02_g14010, Ma02_g16420, Ma02_g17160, Ma02_g21420, Ma02_g21650, Ma02_g24290, Ma02_g24880, Ma03_g01700, Ma03_g05700, Ma03_g05960, Ma03_g06300, Ma03_g16100, Ma03_g18570, Ma03_g22030, Ma03_g27370, Ma04_g17550, Ma04_g18100,
Ma04_g26190, Ma04_g30780, Ma05_g16190, Ma05_g19080, Ma05_g29850, Ma06_g07880, Ma06_g11450, Ma06_g12330, Ma06_g12720, Ma06_g23270, Ma06_g28310, Ma07_g04570, Ma07_g06150, Ma07_g06870, Ma07_g12060, Ma07_g14430, Ma07_g20040, Ma07_g21590, Ma08_g17270, Ma08_g19200, Ma08_g21320, Ma08_g31310, Ma08_g32780, Ma09_g00150, Ma09_g13710,
Ma10_g06850, Ma10_g09170, Ma10_g19580, Ma10_g29910, Ma10_g31350, Ma11_g09270, Ma11_g14300, Ma11_g17760, Ma11_g18590, Ma11_g18880

Multi-process regulation > phosphatidylinositol and inositol phosphate system > degradation (59):
Ma00_g03390, Ma01_g15220, Ma01_g22520, Ma02_g02330, Ma02_g09970, Ma02_g10750, Ma02_g19190, Ma02_g20790, Ma03_g01830, Ma03_g02310, Ma03_g05750, Ma03_g07540, Ma03_g09940, Ma03_g15860, Ma03_g15990, Ma03_g28560, Ma04_g08900, Ma04_g27840, Ma05_g02870, Ma05_g07470, Ma05_g08150, Ma05_g19550, Ma05_g21500, Ma05_g27640, Ma05_g30620,
Ma05_g30920, Ma06_g01850, Ma06_g12880, Ma06_g16900, Ma06_g17170, Ma07_g01430, Ma07_g02370, Ma07_g07690, Ma07_g11080, Ma07_g13220, Ma07_g16440, Ma07_g17180, Ma07_g23160, Ma07_g27300, Ma08_g01900, Ma08_g27490, Ma08_g32140, Ma09_g01040, Ma09_g12590, Ma09_g13750, Ma09_g15200, Ma09_g17520, Ma09_g23870, Ma10_g13310, Ma10_g17430,
Ma10_g17850, Ma10_g20990, Ma10_g22930, Ma10_g22940, Ma10_g29240, Ma11_g14210, Ma11_g20750, Ma11_g24010, Ma11_g25100

Identifier: 27.5
Parent bin: Multi-process regulation
Child terms with annotated genes: Multi-process regulation > phosphatidylinositol and inositol phosphate system > biosynthesis (60); Multi-process regulation > phosphatidylinositol and inositol phosphate system > degradation (59)
